# DNA replication - Bombiscardovia apis
KEGG pathway bapk03030
Organism: Bombiscardovia apis (Prokaryotes > Bacteria > Actinomycetota > Bombiscardovia)
Derived from the reference map by orthology, which does not show that the pathway is active here.
Only part of this genome's gene assignments is listed here.
Class: Genetic Information Processing > Replication and repair

Genes:
* ligA (KIMH_10050): DNA ligase [K01972; EC 6.5.1.2]
* dnaB (KIMH_14790): replicative DNA helicase [K02314; EC 5.6.2.3]
* dnaG (KIMH_10720): DNA primase [K02316; EC 2.7.7.101]
* polA (KIMH_05930): DNA polymerase I [K02335; EC 2.7.7.7]
* dnaE (KIMH_04850): DNA-directed DNA polymerase [K02337; EC 2.7.7.7]
* dnaN (KIMH_00030): DNA polymerase III subunit beta [K02338; EC 2.7.7.7]
* KIMH_07250: DNA polymerase III subunit delta [K02340; EC 2.7.7.7]
* KIMH_14390: DNA polymerase III subunit delta' [K02341; EC 2.7.7.7]
* KIMH_06020: hypothetical protein [K02342; EC 2.7.7.7]
* KIMH_09580: DNA polymerase III subunit epsilon [K02342; EC 2.7.7.7]
* dnaX (KIMH_14560): DNA polymerase III subunit gamma and tau [K02343; EC 2.7.7.7]
* KIMH_02290: single-strand DNA-binding protein [K03111]
* rnhB (KIMH_03390): ribonuclease [K03470; EC 3.1.26.4]
